Organism: Hymenobacter psychrotolerans DSM 18569. Proteins placed by automatic annotation (unreviewed entries).

Sub-pathway: acetyl-CoA from acetate
Step 1 of 2: acetate kinase (EC 2.7.2.1). Genes: ackA (SAMN02746009_01317, A0A1M6UCS5)
  acetate + ATP = acetyl phosphate + ADP [RHEA:11352]
Step 2 of 2: phosphate acetyltransferase (EC 2.3.1.8). Genes: SAMN02746009_01319 (A0A1M6UCP8)
  acetyl-CoA + phosphate = acetyl phosphate + CoA [RHEA:19521]

Pathway: acetyl-CoA biosynthesis (metabolic intermediate biosynthesis) in Hymenobacter psychrotolerans DSM 18569.
